7,8-dihydroneopterin triphosphate biosynthesis in Pilimelia anulata

Class: Cofactor biosynthesis. Proteins placed by automatic annotation (unreviewed entries).

Sub-pathway: 7,8-dihydroneopterin triphosphate from GTP
Step 1 of 1: GTP cyclohydrolase I (EC 3.5.4.16). Genes: folE (GCM10010123_29060, A0A8J3B5N0)
  GTP + H2O = 7,8-dihydroneopterin 3'-triphosphate + formate + H(+) [RHEA:17473]
